EMBL GEMs Gramella portivictoriae DSM 23547: Pentose phosphate pathway
Organism: Gramella portivictoriae DSM 23547
11 reactions and 9 genes.
The model file names no subsystems; reactions are grouped by the subsystem or pathway that their identifiers have in BiGG, VMH, KEGG or MetaCyc, so a group may be only a fragment of its pathway.

1. 2-dehydro-3-deoxy-phosphogluconate aldolase, EC 4.1.2.55
   2-Dehydro-3-deoxy-D-gluconate 6-phosphate -> Glyceraldehyde 3-phosphate + Pyruvate  (cytosol)
   Genes: WP_026913743.1

2. Transaldolase, EC 2.2.1.2
   Glyceraldehyde 3-phosphate + Sedoheptulose 7-phosphate <-> D-Erythrose 4-phosphate + D-Fructose 6-phosphate  (cytosol)
   Genes: WP_026915520.1

3. Sedoheptulose 1,7-bisphosphate D-glyceraldehyde-3-phosphate-lyase, EC 4.1.2.13
   Sedoheptulose 1,7-bisphosphate <-> Dihydroxyacetone phosphate + D-Erythrose 4-phosphate  (cytosol)
   Genes: WP_026914347.1

4. Transketolase, EC 2.2.1.1
   D-Erythrose 4-phosphate + D-Xylulose 5-phosphate <-> D-Fructose 6-phosphate + Glyceraldehyde 3-phosphate  (cytosol)
   Genes: WP_026914503.1 and WP_026914504.1

5. Transketolase, EC 2.2.1.1
   Alpha-D-Ribose 5-phosphate + D-Xylulose 5-phosphate <-> Glyceraldehyde 3-phosphate + Sedoheptulose 7-phosphate  (cytosol)
   Genes: WP_026914503.1 and WP_026914504.1

6. Phosphofructokinase (s7p), EC 2.7.1.11
   ATP + Sedoheptulose 7-phosphate -> ADP + H+ + Sedoheptulose 1,7-bisphosphate  (cytosol)
   Genes: WP_026915621.1

7. Beta-D-Glucose-6-phosphate NADP+ 1-oxoreductase, EC 1.1.1.49
   NADP+ + Beta D glucose 6 phosphate -> 6-phospho-D-glucono-1,5-lactone + H+ + NADPH  (cytosol)

8. 6-phosphogluconolactonase, EC 3.1.1.31
   6-phospho-D-glucono-1,5-lactone + H2O -> 6-Phospho-D-gluconate + H+  (cytosol)
   Genes: WP_051201474.1

9. Phosphogluconate dehydrogenase, EC 1.1.1.44
   6-Phospho-D-gluconate + NADP+ -> CO2 + NADPH + D-Ribulose 5-phosphate  (cytosol)

10. Ribulose 5-phosphate 3-epimerase, EC 5.1.3.1
   D-Ribulose 5-phosphate <-> D-Xylulose 5-phosphate  (cytosol)
   Genes: WP_026914339.1

11. Ribose-5-phosphate isomerase, EC 5.3.1.6
   Alpha-D-Ribose 5-phosphate <-> D-Ribulose 5-phosphate  (cytosol)
   Genes: WP_026913662.1